Pathway: Homologous recombination - Pontibacter sp. SGAir0037
KEGG pathway pont03440
Organism: Pontibacter sp. SGAir0037 (Prokaryotes > Bacteria > Bacteroidota > Pontibacter)
Genes are placed on KEGG's reference pathway by orthology. The organism may not use every step.
Only part of this genome's gene assignments is listed here.
Class: Genetic Information Processing > Replication and repair

Genes
* pnp (C1N53_05495): polyribonucleotide nucleotidyltransferase [K00962; EC 2.7.7.8]
* dnaB (C1N53_01785): replicative DNA helicase [K02314; EC 5.6.2.3]
* dnaB (C1N53_21925): replicative DNA helicase [K02314; EC 5.6.2.3]
* dnaG (C1N53_00530): DNA primase [K02316; EC 2.7.7.101]
* dnaN (C1N53_12105): DNA polymerase III subunit beta [K02338; EC 2.7.7.7]
* holA (C1N53_05545): DNA polymerase III subunit delta [K02340; EC 2.7.7.7]
* C1N53_21825: DNA polymerase III subunit delta [K02341; EC 2.7.7.7]
* C1N53_04570: DNA polymerase III subunit epsilon [K02342; EC 2.7.7.7]
* C1N53_15430: DNA polymerase III, subunit gamma and tau [K02343; EC 2.7.7.7]
* C1N53_19975: Holliday junction branch migration protein RuvA [K03550]
* recA (C1N53_14285): recombination protein RecA [K03553]
* recO (C1N53_15800): DNA repair protein RecO (recombination protein O) [K03584]
* recN (C1N53_21075): DNA repair protein RecN (Recombination protein N) [K03631]
* recQ (C1N53_20340): DNA helicase RecQ [K03654; EC 5.6.2.4]
* priA (C1N53_00555): primosomal protein N' (replication factor Y) (superfamily II helicase) [K04066; EC 5.6.2.4]
* recJ (C1N53_17890): single-stranded-DNA-specific exonuclease [K07462; EC 3.1.-.-]
